NAD(+) biosynthesis in Alicyclobacillus vulcanalis

Class: Cofactor biosynthesis. Proteins placed by automatic annotation (unreviewed entries).

Sub-pathway: iminoaspartate from L-aspartate (oxidase route)
Step 1 of 1: L-aspartate oxidase (EC 1.4.3.16). Genes: SAMN05421799_101178 (A0A1N7JU09)
  L-aspartate + O2 = iminosuccinate + H2O2 [RHEA:25876]

Sub-pathway: nicotinate D-ribonucleotide from nicotinate
Step 1 of 1: nicotinate phosphoribosyltransferase (EC 6.3.4.21). Genes: SAMN05421799_10480 (A0A1N7LYH3)
  5-phospho-alpha-D-ribose 1-diphosphate + nicotinate + ATP + H2O = nicotinate beta-D-ribonucleotide + ADP + phosphate + diphosphate [RHEA:36163]

Sub-pathway: quinolinate from iminoaspartate
Step 1 of 1: quinolinate synthase (EC 2.5.1.72). Genes: nadA (SAMN05421799_101179, A0A1N7JTW2)
  iminosuccinate + dihydroxyacetone phosphate = quinolinate + phosphate + 2 H2O + H(+) [RHEA:25888]

Sub-pathway: nicotinate D-ribonucleotide from quinolinate
Step 1 of 1: nicotinate-nucleotide diphosphorylase (carboxylating) (EC 2.4.2.19). Genes: SAMN05421799_101177 (A0A1N7JTQ2)
  nicotinate beta-D-ribonucleotide + CO2 + diphosphate = quinolinate + 5-phospho-alpha-D-ribose 1-diphosphate + 2 H(+) [RHEA:12733]

Sub-pathway: deamido-NAD(+) from nicotinate D-ribonucleotide
Step 1 of 1: nicotinate-nucleotide adenylyltransferase (EC 2.7.7.18). Genes: nadD (SAMN05421799_102310, A0A1N7KZY1)
  nicotinate beta-D-ribonucleotide + ATP + H(+) = deamido-NAD(+) + diphosphate [RHEA:22860]

Sub-pathway: NAD(+) from deamido-NAD(+) (ammonia route)
Step 1 of 1: NAD(+) synthase (EC 6.3.1.5). Genes: nadE (SAMN05421799_11235, A0A1N7P9J9)
  deamido-NAD(+) + NH4(+) + ATP = AMP + diphosphate + NAD(+) + H(+) [RHEA:21188]
